Organism: Pararhizobium antarcticum. Proteins placed by automatic annotation (unreviewed entries).

Member: L-rhamnose mutarotase (EC 5.1.3.32). Genes: rhaM (AX760_17940, A0A657LSE9)
  alpha-L-rhamnose = beta-L-rhamnose [RHEA:25584]

Pathway: L-rhamnose metabolism (carbohydrate metabolism) in Pararhizobium antarcticum.
